Organism: Halalkalibacter krulwichiae. Proteins placed by automatic annotation (unreviewed entries).

Member: glucosamine-1-phosphate N-acetyltransferase (EC 2.3.1.157); UDP-N-acetylglucosamine diphosphorylase (EC 2.7.7.23). Genes: glmU (BkAM31D_00320, A0A1Y9THG4)
  alpha-D-glucosamine 1-phosphate + acetyl-CoA = N-acetyl-alpha-D-glucosamine 1-phosphate + CoA + H(+) [RHEA:13725]
  N-acetyl-alpha-D-glucosamine 1-phosphate + UTP + H(+) = UDP-N-acetyl-alpha-D-glucosamine + diphosphate [RHEA:13509]

Pathway: LPS lipid A biosynthesis (bacterial outer membrane biogenesis) in Halalkalibacter krulwichiae.
